Organism: Chitinophaga oryziterrae. Proteins placed by automatic annotation (unreviewed entries).

Member: glucuronate isomerase (EC 5.3.1.12). Genes: uxaC (GO495_02500, A0A6N8J2J9), uxaC (GO495_25270, A0A6N8JHI5)
  D-glucuronate = D-fructuronate [RHEA:13049]
  aldehydo-D-galacturonate = keto-D-tagaturonate [RHEA:27702]
Member: mannonate dehydratase (EC 4.2.1.8). Genes: uxuA (GO495_07940, A0A6N8J5N6), uxuA (GO495_30120, A0A6N8JKI0)
  D-mannonate = 2-dehydro-3-deoxy-D-gluconate + H2O [RHEA:20097]

Pathway: pentose and glucuronate interconversion (carbohydrate metabolism) in Chitinophaga oryziterrae.
